Pathway: Valine, leucine and isoleucine degradation - Streptococcus gordonii
KEGG pathway sgo00280
Organism: Streptococcus gordonii (Prokaryotes > Bacteria > Bacilli > Streptococcus)
The steps and any description are KEGG's general ones. This genome's genes are matched to them by orthology.
Class: Metabolism > Amino acid metabolism

Reactions
L-Leucine <=> 4-Methyl-2-oxopentanoate. L-Leucine + 2-Oxoglutarate <=> 4-Methyl-2-oxopentanoate + L-Glutamate (R01090, EC 2.6.1.42). Catalysed by branched-chain amino acid aminotransferase: ilvE (SGO_1238).
Enzyme N6-(dihydrolipoyl)lysine => Enzyme N6-(lipoyl)lysine. Enzyme N6-(dihydrolipoyl)lysine + NAD+ <=> Enzyme N6-(lipoyl)lysine + NADH + H+ (R07618, EC 1.8.1.4). Catalysed by dihydrolipoyl dehydrogenase: SGO_1130.
Acetyl-CoA + Acetoacetyl-CoA => (S)-3-Hydroxy-3-methylglutaryl-CoA. (S)-3-Hydroxy-3-methylglutaryl-CoA + CoA <=> Acetyl-CoA + H2O + Acetoacetyl-CoA (R01978, EC 2.3.3.10). Catalysed by hydroxymethylglutaryl-CoA synthase: SGO_0244.
L-Valine <=> 3-Methyl-2-oxobutanoic acid. L-Valine + 2-Oxoglutarate <=> 3-Methyl-2-oxobutanoic acid + L-Glutamate (R01214, EC 2.6.1.42). Catalysed by branched-chain amino acid aminotransferase: ilvE.
L-Isoleucine <=> (S)-3-Methyl-2-oxopentanoic acid. L-Isoleucine + 2-Oxoglutarate <=> (S)-3-Methyl-2-oxopentanoic acid + L-Glutamate (R02199, EC 2.6.1.42). Catalysed by branched-chain amino acid aminotransferase: ilvE.
